Carbohydrate metabolism > gluconeogenesis > pyruvate orthophosphate dikinase activity
Vanilla planifolia, MapMan bin assignment (PLAZA 5.0)

Identifier: 3.10.2
Parent bin: Carbohydrate metabolism > gluconeogenesis
Child terms with annotated genes: Carbohydrate metabolism > gluconeogenesis > pyruvate orthophosphate dikinase activity > regulatory pyruvate orthophosphate dikinase kinase (2)

Carbohydrate metabolism > gluconeogenesis > pyruvate orthophosphate dikinase activity > regulatory pyruvate orthophosphate dikinase kinase (2):
HPP92_010092, HPP92_010083
